Pathway: Glyoxylate and dicarboxylate metabolism - Ruminococcus albus
KEGG pathway ral00630
Organism: Ruminococcus albus (Prokaryotes > Bacteria > Clostridia > Ruminococcus)
Derived from the reference map by orthology, which does not show that the pathway is active here.
Only part of this genome's gene assignments is listed here.
Class: Metabolism > Carbohydrate metabolism

Reactions:
- 2-Phosphoglycolate => Glycolate. 2-Phosphoglycolate + H2O <=> Glycolate + Orthophosphate (R01334, EC 3.1.3.18). Catalysed by phosphoglycolate phosphatase: Rumal_0257, Rumal_1279, Rumal_1805.
- Glycine => L-Serine. 5,10-Methylenetetrahydrofolate + Glycine + H2O <=> Tetrahydrofolate + L-Serine (R00945, EC 2.1.2.1). Catalysed by glycine hydroxymethyltransferase: Rumal_2050.
- Hydroxypyruvate => D-Glycerate. D-Glycerate + NAD+ <=> Hydroxypyruvate + NADH + H+ (R01388, EC 1.1.1.29). Catalysed by glycerate dehydrogenase: Rumal_3061.
- Acetyl-CoA + Oxaloacetate <=> Citrate. Citrate + CoA <=> Acetyl-CoA + H2O + Oxaloacetate (R00351, EC 2.3.3.5). Catalysed by 2-methylcitrate synthase: Rumal_0561.
- Glycolate <=> Glyoxylate. Glycolate + NAD+ <=> Glyoxylate + NADH + H+ (R00717, EC 1.1.1.29). Catalysed by glycerate dehydrogenase: Rumal_3061.
- L-Glutamate => L-Glutamine. ATP + L-Glutamate + Ammonia <=> ADP + Orthophosphate + L-Glutamine (R00253, EC 6.3.1.2). Catalysed by glutamine synthetase: Rumal_0216, Rumal_2615.
- Acetate => Acetyl-CoA. ATP + Acetate + CoA <=> AMP + Diphosphate + Acetyl-CoA (R00235, EC 6.2.1.1). Catalysed by acetyl-CoA synthetase: Rumal_1280.
- 4-Hydroxy-2-oxoglutarate <=> Pyruvate + Glyoxylate (R00470, EC 4.1.3.42). Catalysed by 2-dehydro-3-deoxyphosphogluconate aldolase / (4S)-4-hydroxy-2-oxoglutarate aldolase: Rumal_0191, Rumal_2182.
- N-Formylderivatives => Formate. L-Formylkynurenine + H2O <=> Formate + L-Kynurenine (R01959, EC 3.5.1.9). Catalysed by arylformamidase: Rumal_3767.
